Organism: Populus alba x Populus glandulosa

Ligands in cell-cell communication lists:
1. Pag.A05G001438.1.v3.1: listed by PlantPhoneDB; from orthologs
2. Pag.A10G001593.7.v3.1: listed by PlantPhoneDB; from orthologs
3. Pag.B01G000642.1.v3.1: listed by PlantPhoneDB; from orthologs
4. Pag.B05G001434.1.v3.1: listed by PlantPhoneDB; from orthologs
5. Pag.B06G001940.6.v3.1: listed by PlantPhoneDB; from orthologs
6. Pag.B07G001099.2.v3.1: listed by PlantPhoneDB; from orthologs
7. Pag.B10G001354.1.v3.1: listed by PlantPhoneDB; from orthologs
8. Pag.B14G001416.1.v3.1: listed by PlantPhoneDB; from orthologs

Receptor: Pag.A15G000864.1.v3.1